Nitrogen metabolism in unclassified Clostridiales 2 (metagenomic species pangenome msp_1261)
Subsystem of Gut microbiome atlas model msp_1261, a genome-scale metabolic model of unclassified Clostridiales 2 (metagenomic species pangenome msp_1261). It holds 4 reactions.
The model file names no subsystems; reactions are grouped by the subsystem or pathway that their identifiers have in BiGG, VMH, KEGG or MetaCyc, so a group may be only a fragment of its pathway.

reaction | equation | compartment | EC | gene rule | PMID
rxn00109: Ammonia:(acceptor) oxidoreductase | NADH + 2 H+ + Hydroxylamine → H2O + NAD + NH3 | cytosol | 1.7.1.10, 1.7.99.1 | - | -
rxn01016: ATP:carbamate phosphotransferase | ADP + Carbamoylphosphate → ATP + H+ + Carbamate | cytosol | 2.7.2.2 | - | -
rxn00567: Ferrocytochrome-c:oxygen oxidoreductase | 2 H+ + Nitrite + Cytochrome c2+ → H2O + Cytochrome c3+ + NO | cytosol | 1.7.2.1 | - | -
rxn03978: ammonia:ferricytochrome-c oxidoreductase | 2 H2O + NH3 + 6 Cytochrome c3+ → 8 H+ + Nitrite + 6 Cytochrome c2+ | cytosol | 1.7.2.2 | - | -